Pathway: Phenylalanine metabolism - Desulfitobacterium hafniense DCB-2
KEGG pathway dhd00360
Organism: Desulfitobacterium hafniense DCB-2 (Prokaryotes > Bacteria > Clostridia > Desulfitobacterium)
Derived from the reference map by orthology, which does not show that the pathway is active here.
Class: Metabolism > Amino acid metabolism

## Reactions
* Acetaldehyde <=> Acetyl-CoA. Acetaldehyde + CoA + NAD+ <=> Acetyl-CoA + NADH + H+ (R00228, EC 1.2.1.10). Catalysed by acetaldehyde dehydrogenase: Dhaf_1244.
* 2-(1,2-Epoxy-1,2-dihydrophenyl)acetyl-CoA <=> 2-Oxepin-2(3H)-ylideneacetyl-CoA (R09837, EC 5.3.3.18). Catalysed by 2-(1,2-epoxy-1,2-dihydrophenyl)acetyl-CoA isomerase: Dhaf_4601.
* 3-Oxo-5,6-dehydrosuberyl-CoA => 5-Carboxy-2-pentenoyl-CoA. 3-Oxo-5,6-dehydrosuberyl-CoA + CoA <=> 5-Carboxy-2-pentenoyl-CoA + Acetyl-CoA (R09839, EC 2.3.1.223). Catalysed by 2-(1,2-epoxy-1,2-dihydrophenyl)acetyl-CoA isomerase: Dhaf_4601.
* (3S)-3-Hydroxyadipyl-CoA => 3-Oxoadipyl-CoA. (3S)-3-Hydroxyadipyl-CoA + NAD+ <=> 3-Oxoadipyl-CoA + NADH + H+ (R06941, EC 1.1.1.157). Catalysed by 3-hydroxybutyryl-CoA dehydrogenase: Dhaf_2693, Dhaf_2864, Dhaf_3651.
* Phenylpyruvate <=> L-Phenylalanine. L-Phenylalanine + 2-Oxoglutarate <=> Phenylpyruvate + L-Glutamate (R00694, EC 2.6.1.1, 2.6.1.9). Catalysed by histidinol-phosphate aminotransferase: Dhaf_1493; aspartate aminotransferase: Dhaf_2311.
* D-Phenylalanine <=> Phenylpyruvate. D-Phenylalanine + 2-Oxoglutarate <=> Phenylpyruvate + D-Glutamate (R01582, EC 2.6.1.21). Catalysed by D-alanine transaminase: Dhaf_4429.
* L-Phenylalanine => N-Acetyl-L-phenylalanine. Acetyl-CoA + L-Phenylalanine <=> CoA + N-Acetyl-L-phenylalanine (R00693, EC 2.3.1.53). Catalysed by L-phenylalanine/L-methionine N-acetyltransferase: Dhaf_1377.
* L-Phenylalanine => 2-Phenylacetamide. L-Phenylalanine + Oxygen <=> 2-Phenylacetamide + CO2 (R00698, EC 1.11.1.21). Catalysed by catalase-peroxidase: Dhaf_2096.
